L-proline degradation into L-glutamate in Actinomadura pelletieri DSM 43383

Class: Amino-acid degradation. Proteins placed by automatic annotation (unreviewed entries).

Sub-pathway: L-glutamate from L-proline
Step 1 of 2: proline dehydrogenase (EC 1.5.5.2). Genes: BZB76_5261 (A0A495QFU3), BZB76_4590 (A0A495QHZ5)
  L-proline + a quinone = (S)-1-pyrroline-5-carboxylate + a quinol + H(+) [RHEA:23784]
Step 2 of 2: L-glutamate gamma-semialdehyde dehydrogenase (EC 1.2.1.88). Genes: BZB76_4589 (A0A495QI33), BZB76_1812 (A0A495QSP2)
  L-glutamate 5-semialdehyde + NAD(+) + H2O = L-glutamate + NADH + 2 H(+) [RHEA:30235]
